CDP-diacylglycerol biosynthesis in Aphelocoma coerulescens

Class: Phospholipid metabolism. Proteins placed by automatic annotation (unreviewed entries).

Sub-pathway: CDP-diacylglycerol from sn-glycerol 3-phosphate
Step 3 of 3: phosphatidate cytidylyltransferase (EC 2.7.7.41). Genes: Cds2 (APHCOE_R11418, A0A7K7CMP5)
  a 1,2-diacyl-sn-glycero-3-phosphate + CTP + H(+) = a CDP-1,2-diacyl-sn-glycerol + diphosphate [RHEA:16229]
  1-octadecanoyl-2-(9Z-octadecenoyl)-sn-glycero-3-phosphate + CTP + H(+) = 1-octadecanoyl-2-(9Z-octadecenoyl)-sn-glycero-3-cytidine-5'-diphosphate + diphosphate [RHEA:45664]
  1-octadecanoyl-2-(4Z,7Z,10Z,13Z,16Z,19Z-docosahexaenoyl)-sn-glycero-3-phosphate + CTP + H(+) = 1-octadecanoyl-2-(4Z,7Z,10Z,13Z,16Z,19Z-docosahexaenoyl)-sn-glycero-3-cytidine-5'-diphosphate + diphosphate [RHEA:45668]
  1,2-di-(5Z,8Z,11Z,14Z)-eicosatetraenoyl-sn-glycero-3-phosphate + CTP + H(+) = 1,2-di-(5Z,8Z,11Z,14Z-eicosatetraenoyl)-sn-glycero-3-cytidine-5'-diphosphate + diphosphate [RHEA:45656]
  1,2-di-(9Z-octadecenoyl)-sn-glycero-3-phosphate + CTP + H(+) = 1,2-di-(9Z-octadecenoyl)-sn-glycero-3-cytidine-5'-diphosphate + diphosphate [RHEA:45676]
  1-hexadecanoyl-2-(5Z,8Z,11Z,14Z-eicosatetraenoyl)-sn-glycero-3-phosphate + CTP + H(+) = 1-hexadecanoyl-2-(5Z,8Z,11Z,14Z-eicosatetraenoyl)-sn-glycero-3-cytidine-5'-diphosphate + diphosphate [RHEA:45652]
  1,2-di-(9Z,12Z-octadecadienoyl)-sn-glycero-3-phosphate + CTP + H(+) = 1,2-di-(9Z,12Z-octadecadienoyl)-sn-glycero-3-cytidine-5'-diphosphate + diphosphate [RHEA:45672]
  1-octadecanoyl-2-(5Z,8Z,11Z,14Z-eicosatetraenoyl)-sn-glycero-3-phosphate + CTP + H(+) = 1-octadecanoyl-2-(5Z,8Z,11Z,14Z-eicosatetraenoyl)-sn-glycero-3-cytidine-5'-diphosphate + diphosphate [RHEA:45648]
  1-octadecanoyl-2-(9Z,12Z-octadecadienoyl)-sn-glycero-3-phosphate + CTP + H(+) = 1-octadecanoyl-2-(9Z,12Z-octadecadienoyl)-sn-glycero-3-cytidine-5'-diphosphate + diphosphate [RHEA:45660]
Step 3 of 3: phosphatidate cytidylyltransferase (EC 2.7.7.41). Genes: Cds1 (APHCOE_R09698, A0A7K7BXS5)
  a 1,2-diacyl-sn-glycero-3-phosphate + CTP + H(+) = a CDP-1,2-diacyl-sn-glycerol + diphosphate [RHEA:16229]
  1-octadecanoyl-2-(4Z,7Z,10Z,13Z,16Z,19Z-docosahexaenoyl)-sn-glycero-3-phosphate + CTP + H(+) = 1-octadecanoyl-2-(4Z,7Z,10Z,13Z,16Z,19Z-docosahexaenoyl)-sn-glycero-3-cytidine-5'-diphosphate + diphosphate [RHEA:45668]
  1-hexadecanoyl-2-(5Z,8Z,11Z,14Z-eicosatetraenoyl)-sn-glycero-3-phosphate + CTP + H(+) = 1-hexadecanoyl-2-(5Z,8Z,11Z,14Z-eicosatetraenoyl)-sn-glycero-3-cytidine-5'-diphosphate + diphosphate [RHEA:45652]
  1,2-di-(9Z-octadecenoyl)-sn-glycero-3-phosphate + CTP + H(+) = 1,2-di-(9Z-octadecenoyl)-sn-glycero-3-cytidine-5'-diphosphate + diphosphate [RHEA:45676]
  1-octadecanoyl-2-(5Z,8Z,11Z,14Z-eicosatetraenoyl)-sn-glycero-3-phosphate + CTP + H(+) = 1-octadecanoyl-2-(5Z,8Z,11Z,14Z-eicosatetraenoyl)-sn-glycero-3-cytidine-5'-diphosphate + diphosphate [RHEA:45648]
  1,2-di-(9Z,12Z-octadecadienoyl)-sn-glycero-3-phosphate + CTP + H(+) = 1,2-di-(9Z,12Z-octadecadienoyl)-sn-glycero-3-cytidine-5'-diphosphate + diphosphate [RHEA:45672]
  1,2-di-(5Z,8Z,11Z,14Z)-eicosatetraenoyl-sn-glycero-3-phosphate + CTP + H(+) = 1,2-di-(5Z,8Z,11Z,14Z-eicosatetraenoyl)-sn-glycero-3-cytidine-5'-diphosphate + diphosphate [RHEA:45656]
  1-octadecanoyl-2-(9Z-octadecenoyl)-sn-glycero-3-phosphate + CTP + H(+) = 1-octadecanoyl-2-(9Z-octadecenoyl)-sn-glycero-3-cytidine-5'-diphosphate + diphosphate [RHEA:45664]
  1-octadecanoyl-2-(9Z,12Z-octadecadienoyl)-sn-glycero-3-phosphate + CTP + H(+) = 1-octadecanoyl-2-(9Z,12Z-octadecadienoyl)-sn-glycero-3-cytidine-5'-diphosphate + diphosphate [RHEA:45660]

Not placed at a step:
Other members. Genes: Tamm41 (APHCOE_R05820, A0A7K7CF39)
